EMBL GEMs Dyadobacter tibetensis Y620 1: Inorganic Ion Transport and Metabolism
Organism: Dyadobacter tibetensis Y620 1
28 reactions and 13 genes.
The model file names no subsystems; reactions are grouped by the subsystem or pathway that their identifiers have in BiGG, VMH, KEGG or MetaCyc, so a group may be only a fragment of its pathway.

1. Calcium / sodium antiporter (1:1)
   Calcium [cytosol] + Sodium [periplasm] <-> Sodium [cytosol] + Calcium [periplasm]

2. Chloride transport out via proton antiport (2:1) (periplasm)
   H+ [cytosol] + 2 Chloride [periplasm] -> 2 Chloride [cytosol] + H+ [periplasm]
   Genes: WP_025761562.1

3. Cuprous Oxidase (Cu+1), EC 1.16.3
   4 Cu+ + 4 H+ + O2 -> 4 Cu2+ + 2 H2O  (periplasm)
   Genes: WP_025764106.1

4. Copper transport in via permease (no H+)
   Cu2+ [periplasm] -> Cu2+ [cytosol]

5. Copper (Cu+2) ABC transporter (periplasm), EC 3.6.3.4
   ATP [cytosol] + Cu2+ [cytosol] + H2O [cytosol] -> ADP [cytosol] + H+ [cytosol] + Phosphate [cytosol] + Cu2+ [periplasm]
   Genes: WP_025763686.1

6. Iron (II) transport via ABC system (periplasm)
   ATP [cytosol] + H2O [cytosol] + Fe2+ [periplasm] -> ADP [cytosol] + Fe2+ [cytosol] + H+ [cytosol] + Phosphate [cytosol]
   Genes: WP_025764362.1

7. Ferroxidase, EC 1.16.3.1
   4 Fe2+ + 4 H+ + O2 -> 4 Fe3+ + 2 H2O  (periplasm)
   Genes: WP_025764106.1

8. Magnesium (Mg+2) ABC transporter (ubtake, periplasm), EC 3.6.3.2
   ATP [cytosol] + H2O [cytosol] + Magnesium [periplasm] -> ADP [cytosol] + H+ [cytosol] + Magnesium [cytosol] + Phosphate [cytosol]
   Genes: WP_025764607.1

9. Molybdate transport via ABC system (periplasm), EC 3.6.3.29
   ATP [cytosol] + H2O [cytosol] + Molybdate [periplasm] -> ADP [cytosol] + H+ [cytosol] + Molybdate [cytosol] + Phosphate [cytosol]
   Genes: WP_025764662.1 and WP_044200027.1

10. Sodium proton antiporter (H:NA is 2) (periplasm)
   Sodium [cytosol] + 2 H+ [periplasm] -> 2 H+ [cytosol] + Sodium [periplasm]
   Genes: WP_025764934.1

11. Sodium transport out via proton antiport (cytoplasm to periplasm)
   Sodium [cytosol] + H+ [periplasm] -> H+ [cytosol] + Sodium [periplasm]
   Genes: WP_025761387.1 or WP_025761973.1

12. Ammonia reversible transport (periplasm)
   Ammonium [periplasm] <-> Ammonium [cytosol]
   Genes: none (spontaneous)

13. Nickle (Ni+2) ABC transporter (periplasm), EC 3.6.3.24
   ATP [cytosol] + H2O [cytosol] + Nickel [cytosol] -> ADP [cytosol] + H+ [cytosol] + Phosphate [cytosol] + Nickel [periplasm]
   Genes: WP_025763686.1

14. O2 transport via diffusion (periplasm)
   O2 [periplasm] <-> O2 [cytosol]
   Genes: none (spontaneous)

15. Phosphate reversible transport via symport (periplasm)
   H+ [periplasm] + Phosphate [periplasm] <-> H+ [cytosol] + Phosphate [cytosol]
   Genes: WP_025763431.1

16. Salmochelin S4 Fe III transport via ABC system periplasm
   ATP [cytosol] + H2O [cytosol] + Salmochelin-S4-Fe-III [periplasm] -> ADP [cytosol] + H+ [cytosol] + Phosphate [cytosol] + Salmochelin-S4-Fe-III [cytosol]

17. Salmochelin S4 Fe III reduction Fe III unloading
   Reduced FMN + 2 Salmochelin-S4-Fe-III -> 2 Fe2+ + FMN + 2 H+ + 2 Salmochelin-S4  (cytosol)

18. Salmochelin S4 transport secretion periplasm
   H+ [periplasm] + Salmochelin-S4 [periplasm] -> H+ [cytosol] + Salmochelin-S4 [extracellular space]

19. Sulfate transport in via proton symport (periplasm to cytoplasm)
   H+ [periplasm] + Sulfate [periplasm] -> H+ [cytosol] + Sulfate [cytosol]

20. Thiosulfate transport via ABC system (periplasm), EC 3.6.3.25
   ATP [cytosol] + H2O [cytosol] + Thiosulfate [periplasm] -> ADP [cytosol] + H+ [cytosol] + Phosphate [cytosol] + Thiosulfate [cytosol]

21. Cadmium (Cd+2) ABC transporter (periplasm), EC 3.6.3.46
   ATP [cytosol] + Cadmium [cytosol] + H2O [cytosol] -> ADP [cytosol] + H+ [cytosol] + Phosphate [cytosol] + Cadmium [periplasm]
   Genes: WP_025763686.1

22. Cadmium (+2) transport in via permease (no H+)
   Cadmium [periplasm] -> Cadmium [cytosol]

23. Cobalt (Co+2) ABC transporter (periplasm)
   ATP [cytosol] + Co2+ [cytosol] + H2O [cytosol] -> ADP [cytosol] + H+ [cytosol] + Phosphate [cytosol] + Co2+ [periplasm]
   Genes: WP_025763686.1

24. Cobalt II transport via ABC system periplasm I
   ATP [cytosol] + H2O [cytosol] + Co2+ [periplasm] -> ADP [cytosol] + Co2+ [cytosol] + H+ [cytosol] + Phosphate [cytosol]

25. Potassium transport in via proton symport (periplasm)
   H+ [periplasm] + Potassium [periplasm] -> H+ [cytosol] + Potassium [cytosol]
   Genes: WP_025762472.1

26. Potassium transport out via proton antiport (periplasm)
   Potassium [cytosol] + H+ [periplasm] -> H+ [cytosol] + Potassium [periplasm]
   Genes: WP_025763855.1

27. Zinc (Zn+2) ABC transporter, efflux (periplasm), EC 3.6.3.5
   ATP [cytosol] + H2O [cytosol] + Zinc [cytosol] -> ADP [cytosol] + H+ [cytosol] + Phosphate [cytosol] + Zinc [periplasm]
   Genes: WP_025763686.1

28. Zinc transport in via permease (no H+)
   Zinc [periplasm] -> Zinc [cytosol]

Genes: WP_025763686.1, WP_025761562.1, WP_025764106.1, WP_025764362.1, WP_025762472.1, WP_025763855.1, WP_025764607.1, WP_025764662.1, WP_044200027.1, WP_025764934.1, WP_025761387.1, WP_025761973.1, WP_025763431.1